# Diabetic cardiomyopathy - Cervus canadensis (wapiti)
KEGG pathway ccad05415
Organism: Cervus canadensis (wapiti) (Eukaryotes > Animals > Mammals > Artiodactyla)
Derived from the reference map by orthology, which does not show that the pathway is active here.
Class: Human Diseases > Cardiovascular disease

## Interactions and regulation (reference wiring, genes placed by orthology)
- UDP-N-acetyl-alpha-D-glucosamine activates CAMK2D group (CAMK2D, CAMK2B, CAMK2A, CAMK2G), TNNI3 and PLN.
- UDP-N-acetyl-alpha-D-glucosamine inhibits SP1.
- CAMK2D group activates RYR2.
- SP1 indirectly activates ATP2A2/ATP2A1/ATP2A3.
- PRKCB indirectly activates NFKB1/RELA.
- NFKB1/RELA induces expression of MMP2/MMP9, COL1A2/COL1A1/COL3A1 and TGFB1/TGFB2/TGFB3.
- NFKB1/RELA indirectly activates AGT, REN and 122419674 [CMA1]/122419675 [CMA1]/122454923 [CMA1].
- [Protein]-N(epsilon)-(carboxymethyl)lysine/[Protein]-N(epsilon)-(carboxyethyl)lysine/[Protein]-pyrraline indirectly activates NFKB1/RELA.
- [Protein]-N(epsilon)-(carboxymethyl)lysine/[Protein]-N(epsilon)-(carboxyethyl)lysine/[Protein]-pyrraline activates AGER.
- AGER indirectly activates MAPK12 group (MAPK12, MAPK11, MAPK14, MAPK13), the complex of CYBB + 122420817 [CYBA] + NCF1 + NCF2 + RAC1/RAC2/122448567 [RAC1] + NCF4, NFKB1/RELA and MAPK10/MAPK9/MAPK8.
- REN activates Angiotensin I.
- Hydrogen peroxide/Superoxide indirectly activates NFKB1/RELA.
- 122419674 [CMA1]/122419675 [CMA1]/122454923 [CMA1] activates Angiotensin II.
- AGTR1 indirectly activates the complex of CYBB + 122420817 [CYBA] + NCF1 + NCF2 + RAC1/RAC2/122448567 [RAC1] + NCF4.
- Fatty acid activates PPARA.
- PPARA induces expression of CPT1B, PDK3 group (PDK3, PDK4, PDK2, 122448452 [PDK2_3_4]) and 122438252 [CD36]/122438253 [CD36]/122438254 [CD36].
- INS activates INSR.
- INSR activates IRS1 by phosphorylation.
- IRS1 has lost its interaction with PIK3CA group (PIK3CA, PIK3CD, PIK3R3, PIK3R2, PIK3R1, 122445271 [PIK3CA_B_D]).
- PIK3CA group has lost its interaction with Phosphatidylinositol-3,4,5-trisphosphate.
- Phosphatidylinositol-3,4,5-trisphosphate activates AKT2/AKT3/AKT1.
- AKT2/AKT3/AKT1 indirectly activates MTOR.
- AKT2/AKT3/AKT1 activates TBC1D4 by phosphorylation.
- AKT2/AKT3/AKT1 has lost its interaction with GSK3B.
- GSK3B inhibits GYS1/GYS2 by phosphorylation.
- GYS1/GYS2 activates Starch.
- PTEN inhibits Phosphatidylinositol-3,4,5-trisphosphate by dephosphorylation.
- N-Acylsphingosine activates PRKCA/PRKCD, PTPA, PPP1CC group (PPP1CC, PPP1CA, PPP1CB, 122435753 [PPP1C], 122440096 [PPP1C]), CTSD and PRKCZ.
- PRKCA/PRKCD inhibits IRS1 by phosphorylation.
- PDK3 group inhibits PDHA2 group (PDHA2, PDHB, 122435189 [PDHA], 122435300 [PDHA]).
- Hydrogen peroxide activates VDAC1 group (VDAC1, VDAC2, VDAC3, SLC25A4, SLC25A6, SLC25A5, SLC25A31, PPIF).
- Hydrogen peroxide/Superoxide indirectly activates PRKCA/PRKCB/PRKCG.
- PARP1/122443738 [PARP1] inhibits GAPDH group (GAPDH, 122428616 [GAPDH], 122429816 [GAPDH], 122439480 [GAPDH], 122452169 [GAPDH]).
- TGFB1/TGFB2/TGFB3 activates TGFBR1/TGFBR2.
- TGFBR1/TGFBR2 activates SMAD2/SMAD3.
- SMAD2/SMAD3 induces expression of TGFB1/TGFB2/TGFB3, COL1A2/COL1A1/COL3A1 and MMP2/MMP9.
- 122433363 [ACE]/122439786 [ACE] activates Angiotensin II.
- Angiotensin II activates AGTR1.
- AGTR1 indirectly activates PLCB3 group (PLCB3, PLCB2, PLCB1, PLCB4).
- D-Glucose indirectly activates PRKCB.
- PRKCB indirectly activates TGFB1/TGFB2/TGFB3, COL1A2/COL1A1/COL3A1 and MMP2/MMP9.
- Diacylglycerol activates PLCB3 group and PRKCB.
- D-Glucose indirectly inhibits G6PD.
- G6PD has lost its interaction with NADPH.
- GSR has lost its interaction with Glutathione.

## Genes
- G6PD (122434539): glucose-6-phosphate 1-dehydrogenase isoform X1 [K00036; EC 1.1.1.49, 1.1.1.363]
- GAPDH (122423367): glyceraldehyde-3-phosphate dehydrogenase [K00134; EC 1.2.1.12]
- 122428616: glyceraldehyde-3-phosphate dehydrogenase-like [K00134; EC 1.2.1.12]
- 122429816: glyceraldehyde-3-phosphate dehydrogenase-like isoform X1 [K00134; EC 1.2.1.12]
- 122439480: glyceraldehyde-3-phosphate dehydrogenase-like [K00134; EC 1.2.1.12]
- 122452169: glyceraldehyde-3-phosphate dehydrogenase-like [K00134; EC 1.2.1.12]
- PDHA2 (122422308): pyruvate dehydrogenase E1 component subunit alpha, testis-specific form, mitochondrial isoform X1 [K00161; EC 1.2.4.1]
- 122435189: pyruvate dehydrogenase E1 component subunit alpha [K00161; EC 1.2.4.1]
- 122435300: pyruvate dehydrogenase E1 component subunit alpha [K00161; EC 1.2.4.1]
- PDHB (122424316): pyruvate dehydrogenase E1 component subunit beta, mitochondrial [K00162; EC 1.2.4.1]
- SDHA (122454570): succinate dehydrogenase [ubiquinone] flavoprotein subunit, mitochondrial [K00234; EC 1.3.5.1]
- SDHB (122426359): succinate dehydrogenase [ubiquinone] iron-sulfur subunit, mitochondrial [K00235; EC 1.3.5.1]
- 122427289: LOW QUALITY PROTEIN: succinate dehydrogenase [ubiquinone] iron-sulfur subunit [K00235; EC 1.3.5.1]
- SDHC (122430311): succinate dehydrogenase cytochrome b560 subunit, mitochondrial [K00236]
- 122447513: succinate dehydrogenase cytochrome b560 subunit [K00236]
- 122453259: succinate dehydrogenase cytochrome b560 subunit [K00236]
- SDHD (122449644): succinate dehydrogenase [ubiquinone] cytochrome b small subunit, mitochondrial [K00237]
- 122453299: succinate dehydrogenase [ubiquinone] cytochrome b small subunit [K00237]
- 122453300: succinate dehydrogenase [ubiquinone] cytochrome b small subunit [K00237]
- GSR (122432315): glutathione reductase, mitochondrial [K00383; EC 1.8.1.7]
- 122420886: cytochrome b-c1 complex subunit Rieske [K00411; EC 7.1.1.8]
- CYTB (59433146): cytochrome b [K00412]
- 122451456: cytochrome c1 [K00413]
- 122424937: cytochrome b-c1 complex subunit 1 [K00414]
- 122432998: cytochrome b-c1 complex subunit 2 [K00415]
- 122445477: LOW QUALITY PROTEIN: cytochrome b-c1 complex subunit 2 [K00415]
- 122425616: cytochrome b-c1 complex subunit 6 [K00416]
- 122437032: cytochrome b-c1 complex subunit 6 [K00416]
- 122439251: cytochrome b-c1 complex subunit 6 [K00416]
- 122423806: cytochrome b-c1 complex subunit 7-like [K00417]
- 122441814: cytochrome b-c1 complex subunit 7-like [K00417]
- 122450812: cytochrome b-c1 complex subunit 7 [K00417]
- 122451168: cytochrome b-c1 complex subunit 7-like [K00417]
- 122439933: cytochrome b-c1 complex subunit 8 [K00418]
- 122421203: cytochrome b-c1 complex subunit 9 [K00419]
- 122439947: cytochrome b-c1 complex subunit 10 [K00420]
- GYS1 (122421031): glycogen [starch] synthase, muscle isoform X1 [K00693; EC 2.4.1.11]
- GYS2 (122423919): glycogen [starch] synthase, liver isoform X1 [K00693; EC 2.4.1.11]
- GFPT2 (122440571): glutamine--fructose-6-phosphate aminotransferase [isomerizing] 2 [K00820; EC 2.6.1.16]
- GFPT1 (122441890): glutamine--fructose-6-phosphate aminotransferase [isomerizing] 1 isoform X1 [K00820; EC 2.6.1.16]
- PDK3 (122434876): pyruvate dehydrogenase kinase, isozyme 3 isoform X1 [K00898; EC 2.7.11.2]
- PDK4 (122438113): pyruvate dehydrogenase kinase, isozyme 4 [K00898; EC 2.7.11.2]
- PDK2 (122443187): pyruvate dehydrogenase kinase, isozyme 2 isoform X1 [K00898; EC 2.7.11.2]
- 122448452: LOW QUALITY PROTEIN: pyruvate dehydrogenase (acetyl-transferring) kinase isozyme 3, mitochondrial-like [K00898; EC 2.7.11.2]
- PIK3CA (122444906): phosphatidylinositol 4,5-bisphosphate 3-kinase catalytic subunit alpha isoform [K00922; EC 2.7.1.153]
- 122445271: phosphatidylinositol 4 [K00922; EC 2.7.1.153]
- PIK3CD (122451688): phosphatidylinositol 4,5-bisphosphate 3-kinase catalytic subunit delta isoform isoform X1 [K00922; EC 2.7.1.153]
- PTEN (122446193): phosphatidylinositol 3,4,5-trisphosphate 3-phosphatase and dual-specificity protein phosphatase PTEN isoform X1 [K01110; EC 3.1.3.16, 3.1.3.48, 3.1.3.67]
- 122433363: angiotensin-converting enzyme-like protein Ace3 [K01283; EC 3.4.15.1]
- 122439786: angiotensin-converting enzyme isoform X1 [K01283; EC 3.4.15.1]
- 122419674: mast cell protease 2-like [K01329; EC 3.4.21.39]
- 122419675: mast cell protease 2-like [K01329; EC 3.4.21.39]
- 122454923: LOW QUALITY PROTEIN: mast cell protease 2-like [K01329; EC 3.4.21.39]
- CTSD (122430930): cathepsin D isoform X1 [K01379; EC 3.4.23.5]
- REN (122451911): renin [K01380; EC 3.4.23.15]
- MMP2 (122420084): 72 kDa type IV collagenase [K01398; EC 3.4.24.24]
- MMP9 (122448603): matrix metalloproteinase-9 [K01403; EC 3.4.24.35]
- ATP8 (59433140): ATP synthase F0 subunit 8 [K02125]
- ATP6 (59433124): ATP synthase F0 subunit 6 [K02126]
- 122432978: LOW QUALITY PROTEIN: ATP synthase F(0) complex subunit B1 [K02127]
- ATP5PB (122436545): ATP synthase F(0) complex subunit B1, mitochondrial [K02127]
- ATP5MC2 (122427418): ATP synthase F(0) complex subunit C2, mitochondrial [K02128]
- 122438915: LOW QUALITY PROTEIN: ATP synthase F(0) complex subunit C2 [K02128]
- ATP5MC1 (122442942): ATP synthase F(0) complex subunit C1, mitochondrial [K02128]
- 122443765: ATP synthase F(0) complex subunit C3 [K02128]
- 122444138: ATP synthase F(0) complex subunit C1 [K02128]
- ATP5MC3 (122453549): ATP synthase F(0) complex subunit C3, mitochondrial [K02128]
- 122428755: ATP synthase-coupling factor 6 [K02131]
- ATP5PF (122428825): ATP synthase-coupling factor 6, mitochondrial isoform X1 [K02131]
- ATP5F1A (122425554): ATP synthase subunit alpha, mitochondrial [K02132]
- ATP5F1B (122427238): ATP synthase subunit beta, mitochondrial [K02133; EC 7.1.2.2]
- ATP5F1D (122439970): ATP synthase subunit delta, mitochondrial [K02134]
- 122423437: ATP synthase subunit epsilon [K02135]
- 122428930: ATP synthase subunit epsilon [K02135]
- ATP5F1E (122448321): ATP synthase subunit epsilon, mitochondrial [K02135]
- 122424880: ATP synthase subunit gamma [K02136]
- ATP5F1C (122448133): ATP synthase subunit gamma, mitochondrial isoform X1 [K02136]
- ATP5PO (122428707): ATP synthase subunit O, mitochondrial [K02137]
- 122430038: ATP synthase subunit O [K02137]
- 122424303: ATP synthase subunit d [K02138]
- 122424329: ATP synthase subunit d [K02138]
- ATP5PD (122436557): ATP synthase subunit d, mitochondrial [K02138]
- 122441026: ATP synthase subunit d [K02138]
- COX1 (59433137): cytochrome c oxidase subunit I [K02256; EC 7.1.1.9]
- COX2 (59433139): cytochrome c oxidase subunit II [K02261]
- COX3 (59433120): cytochrome c oxidase subunit III [K02262]
- 122420491: cytochrome c oxidase subunit 4 isoform 1 [K02263]
- 122448767: cytochrome c oxidase subunit 4 isoform 2 [K02263]
- 122455265: cytochrome c oxidase subunit 5A [K02264]
- 122434949: cytochrome c oxidase subunit 5B [K02265]
- 122441380: cytochrome c oxidase subunit 5B [K02265]
- 122451077: cytochrome c oxidase subunit 5B [K02265]
- 122422557: cytochrome c oxidase subunit 6A1 [K02266]
- 122433259: cytochrome c oxidase subunit 6A2 [K02266]
- 122420930: cytochrome c oxidase subunit 6B2 [K02267]
- 122421476: cytochrome c oxidase subunit 6B1 [K02267]
- 122451325: cytochrome c oxidase subunit 6C [K02268]
- 122421478: cytochrome c oxidase subunit 7A1 [K02270]
- 122422560: cytochrome c oxidase subunit 7A2 [K02270]
- 122422583: cytochrome c oxidase subunit 7A2 [K02270]
- 122426825: cytochrome c oxidase subunit 7A2 [K02270]
- 122428957: cytochrome c oxidase subunit 7A2 [K02270]
- COX7A2L (122441612): cytochrome c oxidase subunit 7A-related protein [K02270]
- 122447978: cytochrome c oxidase subunit 7A2 [K02270]
- 122453780: cytochrome c oxidase subunit 7A2 [K02270]
- 122422191: cytochrome c oxidase subunit 7B2 [K02271]
- 122427709: cytochrome c oxidase subunit 7B [K02271]
- 122435324: cytochrome c oxidase subunit 7B [K02271]
- 122444030: cytochrome c oxidase subunit 7B [K02271]
- 122423440: cytochrome c oxidase subunit 7C [K02272]
- 122424390: cytochrome c oxidase subunit 7C [K02272]
- 122425524: cytochrome c oxidase subunit 7C [K02272]
- 122428229: cytochrome c oxidase subunit 7C [K02272]
- 122434662: cytochrome c oxidase subunit 7C [K02272]
- 122439556: cytochrome c oxidase subunit 7C [K02272]
- 122439557: cytochrome c oxidase subunit 7C [K02272]
- 122442248: cytochrome c oxidase subunit 7C [K02272]
- 122448012: cytochrome c oxidase subunit 7C [K02272]
- 122448035: cytochrome c oxidase subunit 7C [K02272]
- 122450590: cytochrome c oxidase subunit 7C [K02272]
- 122419635: cytochrome c oxidase subunit 8C [K02273]
- 122431334: cytochrome c oxidase subunit 8A [K02273]
- NFKB1 (122422050): nuclear factor NF-kappa-B p105 subunit isoform X1 [K02580]
- PIK3R3 (122437038): phosphatidylinositol 3-kinase regulatory subunit gamma isoform X1 [K02649]
- PIK3R2 (122440740): LOW QUALITY PROTEIN: phosphatidylinositol 3-kinase regulatory subunit beta [K02649]
- PIK3R1 (122454626): phosphatidylinositol 3-kinase regulatory subunit alpha isoform X1 [K02649]
- PRKCA (122424748): protein kinase C alpha type isoform X1 [K02677; EC 2.7.11.13]
- GSK3B (122445589): glycogen synthase kinase-3 beta isoform X1 [K03083; EC 2.7.11.26]
- ND1 (59433129): NADH dehydrogenase subunit 1 [K03878; EC 7.1.1.2]
- ND2 (59433132): NADH dehydrogenase subunit 2 [K03879; EC 7.1.1.2]
- ND3 (59433141): NADH dehydrogenase subunit 3 [K03880; EC 7.1.1.2]
- ND4 (59433123): NADH dehydrogenase subunit 4 [K03881; EC 7.1.1.2]
- ND4L (59433142): NADH dehydrogenase subunit 4L [K03882; EC 7.1.1.2]
- ND5 (59433145): NADH dehydrogenase subunit 5 [K03883; EC 7.1.1.2]
- ND6 (59433112): NADH dehydrogenase subunit 6 [K03884; EC 7.1.1.2]
- NDUFS1 (122426201): NADH-ubiquinone oxidoreductase 75 kDa subunit, mitochondrial [K03934; EC 7.1.1.2]
- NDUFS2 (122430438): NADH dehydrogenase [ubiquinone] iron-sulfur protein 2, mitochondrial [K03935; EC 7.1.1.2]
- NDUFS3 (122449338): NADH dehydrogenase [ubiquinone] iron-sulfur protein 3, mitochondrial [K03936; EC 7.1.1.2]
- NDUFS4 (122454277): NADH dehydrogenase [ubiquinone] iron-sulfur protein 4, mitochondrial [K03937]
- NDUFS5 (122437187): NADH dehydrogenase [ubiquinone] iron-sulfur protein 5 [K03938]
- NDUFS6 (122454390): NADH dehydrogenase [ubiquinone] iron-sulfur protein 6, mitochondrial [K03939]
- NDUFS7 (122439962): NADH dehydrogenase [ubiquinone] iron-sulfur protein 7, mitochondrial isoform X1 [K03940; EC 7.1.1.2]
- NDUFS8 (122431249): NADH dehydrogenase [ubiquinone] iron-sulfur protein 8, mitochondrial [K03941; EC 7.1.1.2]
- NDUFV1 (122431141): NADH dehydrogenase [ubiquinone] flavoprotein 1, mitochondrial [K03942; EC 7.1.1.2]
- 122421989: NADH dehydrogenase [ubiquinone] flavoprotein 2 [K03943; EC 7.1.1.2]
- NDUFV2 (122425704): NADH dehydrogenase [ubiquinone] flavoprotein 2, mitochondrial [K03943; EC 7.1.1.2]
- 122439648: NADH dehydrogenase [ubiquinone] flavoprotein 2 [K03943; EC 7.1.1.2]
- NDUFV3 (122445384): NADH dehydrogenase [ubiquinone] flavoprotein 3, mitochondrial isoform X1 [K03944]
- 122434193: NADH dehydrogenase [ubiquinone] 1 alpha subcomplex subunit 1-like [K03945]
- NDUFA1 (122435278): NADH dehydrogenase [ubiquinone] 1 alpha subcomplex subunit 1 [K03945]
- 122446206: NADH dehydrogenase [ubiquinone] 1 alpha subcomplex subunit 1 [K03945]
- NDUFA2 (122439822): NADH dehydrogenase [ubiquinone] 1 alpha subcomplex subunit 2 isoform X1 [K03946]
- NDUFA3 (122421167): NADH dehydrogenase [ubiquinone] 1 alpha subcomplex subunit 3 [K03947]
- 122437046: NADH dehydrogenase [ubiquinone] 1 alpha subcomplex subunit 3-like [K03947]
- 122450819: NADH dehydrogenase [ubiquinone] 1 alpha subcomplex subunit 3-like [K03947]
- COXFA4L2 (122427449): NADH dehydrogenase [ubiquinone] 1 alpha subcomplex subunit 4-like 2 [K03948]
- 122432478: cytochrome c oxidase subunit NDUFA4-like [K03948]
- 122433568: cytochrome c oxidase subunit NDUFA4-like [K03948]
- COXFA4 (122438143): cytochrome c oxidase subunit NDUFA4 [K03948]
- 122449198: cytochrome c oxidase subunit NDUFA4-like [K03948]
- 122450395: cytochrome c oxidase subunit NDUFA4 [K03948]
- NDUFA5 (122438590): NADH dehydrogenase [ubiquinone] 1 alpha subcomplex subunit 5 isoform X1 [K03949]
- 122453228: NADH dehydrogenase [ubiquinone] 1 alpha subcomplex subunit 5 [K03949]
- NDUFA6 (122423357): NADH dehydrogenase [ubiquinone] 1 alpha subcomplex subunit 6 [K03950]
- NDUFA7 (122440332): NADH dehydrogenase [ubiquinone] 1 alpha subcomplex subunit 7 [K03951]
- NDUFA8 (122442112): NADH dehydrogenase [ubiquinone] 1 alpha subcomplex subunit 8 [K03952]
- NDUFA9 (122423628): NADH dehydrogenase [ubiquinone] 1 alpha subcomplex subunit 9, mitochondrial [K03953]
- NDUFA10 (122437317): NADH dehydrogenase [ubiquinone] 1 alpha subcomplex subunit 10, mitochondrial [K03954]
- NDUFA11 (122440280): NADH dehydrogenase [ubiquinone] 1 alpha subcomplex subunit 11 [K03956]
- 122424053: NADH dehydrogenase [ubiquinone] 1 beta subcomplex subunit 1-like [K03957]
- 122434670: LOW QUALITY PROTEIN: NADH dehydrogenase [ubiquinone] 1 beta subcomplex subunit 1-like [K03957]
- NDUFB1 (122455060): NADH dehydrogenase [ubiquinone] 1 beta subcomplex subunit 1 [K03957]
- NDUFB2 (122438724): NADH dehydrogenase [ubiquinone] 1 beta subcomplex subunit 2, mitochondrial [K03958]
- NDUFB3 (122426862): NADH dehydrogenase [ubiquinone] 1 beta subcomplex subunit 3 isoform X1 [K03959]
- NDUFB4 (122445595): NADH dehydrogenase [ubiquinone] 1 beta subcomplex subunit 4 [K03960]
- NDUFB5 (122444903): NADH dehydrogenase [ubiquinone] 1 beta subcomplex subunit 5, mitochondrial isoform X1 [K03961]
- NDUFB6 (122453334): NADH dehydrogenase [ubiquinone] 1 beta subcomplex subunit 6 isoform X1 [K03962]
- NDUFB7 (122440564): NADH dehydrogenase [ubiquinone] 1 beta subcomplex subunit 7 [K03963]
- NDUFB8 (122446042): NADH dehydrogenase [ubiquinone] 1 beta subcomplex subunit 8, mitochondrial isoform X1 [K03964]
- NDUFB9 (122451002): NADH dehydrogenase [ubiquinone] 1 beta subcomplex subunit 9 [K03965]
- NDUFB10 (122433010): NADH dehydrogenase [ubiquinone] 1 beta subcomplex subunit 10 [K03966]
- 122445960: NADH dehydrogenase [ubiquinone] 1 subunit C1 [K03967]
- NDUFC1 (122452454): NADH dehydrogenase [ubiquinone] 1 subunit C1, mitochondrial isoform X1 [K03967]
- AGTR1 (122445077): type-1 angiotensin II receptor [K04166]
- TGFBR2 (122424266): TGF-beta receptor type-2 [K04388; EC 2.7.11.30]
- RAC1 (122433321): ras-related C3 botulinum toxin substrate 1 isoform X1 [K04392]
- 122448567: ras-related C3 botulinum toxin substrate 1-like [K04392]
- MAPK10 (122428339): mitogen-activated protein kinase 10 isoform X1 [K04440; EC 2.7.11.24]
- MAPK9 (122440572): mitogen-activated protein kinase 9 isoform X1 [K04440; EC 2.7.11.24]
- MAPK8 (122446321): mitogen-activated protein kinase 8 isoform X1 [K04440; EC 2.7.11.24]
- MAPK12 (122423529): mitogen-activated protein kinase 12 [K04441; EC 2.7.11.24]
- MAPK11 (122423531): mitogen-activated protein kinase 11 [K04441; EC 2.7.11.24]
- MAPK14 (122429123): mitogen-activated protein kinase 14 isoform X1 [K04441; EC 2.7.11.24]
- MAPK13 (122429963): mitogen-activated protein kinase 13 [K04441; EC 2.7.11.24]
- AKT2 (122420500): RAC-beta serine/threonine-protein kinase [K04456; EC 2.7.11.1]
- AKT3 (122452448): RAC-gamma serine/threonine-protein kinase isoform X1 [K04456; EC 2.7.11.1]
- AKT1 (122455107): RAC-alpha serine/threonine-protein kinase [K04456; EC 2.7.11.1]
- SMAD2 (122425874): mothers against decapentaplegic homolog 2 [K04500]
- CAMK2D (122422042): calcium/calmodulin-dependent protein kinase type II subunit delta isoform X1 [K04515; EC 2.7.11.17]
- CAMK2B (122438529): calcium/calmodulin-dependent protein kinase type II subunit beta isoform X1 [K04515; EC 2.7.11.17]
- CAMK2A (122439705): calcium/calmodulin-dependent protein kinase type II subunit alpha isoform X1 [K04515; EC 2.7.11.17]
- CAMK2G (122446388): calcium/calmodulin-dependent protein kinase type II subunit gamma isoform X1 [K04515; EC 2.7.11.17]
- INS (122430981): insulin [K04526]
- INSR (122440366): insulin receptor isoform X1 [K04527; EC 2.7.10.1]
- TGFBR1 (122453210): TGF-beta receptor type-1 isoform X1 [K04674; EC 2.7.11.30]
- SP1 (122427132): transcription factor Sp1 isoform X1 [K04684]
- RELA (122430633): transcription factor p65 isoform X1 [K04735]
- RYR2 (122446827): ryanodine receptor 2 [K04962]
- PLN (122422924): cardiac phospholamban [K05852]
- ATP2A2 (122423683): sarcoplasmic/endoplasmic reticulum calcium ATPase 2 isoform X1 [K05853; EC 7.2.2.10]
- ATP2A1 (122433616): sarcoplasmic/endoplasmic reticulum calcium ATPase 1 [K05853; EC 7.2.2.10]
- ATP2A3 (122447200): sarcoplasmic/endoplasmic reticulum calcium ATPase 3 isoform X1 [K05853; EC 7.2.2.10]
- PLCB3 (122430651): 1-phosphatidylinositol 4,5-bisphosphate phosphodiesterase beta-3 isoform X1 [K05858; EC 3.1.4.11]
- PLCB2 (122443383): 1-phosphatidylinositol 4,5-bisphosphate phosphodiesterase beta-2 isoform X1 [K05858; EC 3.1.4.11]
- PLCB1 (122448380): 1-phosphatidylinositol 4,5-bisphosphate phosphodiesterase beta-1 isoform X1 [K05858; EC 3.1.4.11]
- PLCB4 (122448381): 1-phosphatidylinositol 4,5-bisphosphate phosphodiesterase beta-4 isoform X1 [K05858; EC 3.1.4.11]
- VDAC1 (122439923): voltage-dependent anion-selective channel protein 1 [K05862]
- SLC25A4 (122432310): ADP/ATP translocase 1 [K05863]
- SLC25A6 (122434361): ADP/ATP translocase 3 [K05863]
- SLC25A5 (122435311): ADP/ATP translocase 2 [K05863]
- SLC25A31 (122455040): ADP/ATP translocase 4 [K05863]
- PRKCD (122424790): protein kinase C delta type [K06068; EC 2.7.11.13]
- COL1A2 (122438102): collagen alpha-2(I) chain isoform X1 [K06236]
- COL1A1 (122443199): collagen alpha-1(I) chain isoform X1 [K06236]
- 122438252: platelet glycoprotein 4 [K06259]
- 122438253: platelet glycoprotein 4-like [K06259]
- 122438254: LOW QUALITY PROTEIN: platelet glycoprotein 4-like [K06259]
- PPP1CC (122423576): serine/threonine-protein phosphatase PP1-gamma catalytic subunit [K06269; EC 3.1.3.16]
- PPP1CA (122430818): serine/threonine-protein phosphatase PP1-alpha catalytic subunit [K06269; EC 3.1.3.16]
- 122435753: serine/threonine-protein phosphatase PP1-gamma catalytic subunit-like [K06269; EC 3.1.3.16]
- 122440096: serine/threonine-protein phosphatase PP1-gamma catalytic subunit [K06269; EC 3.1.3.16]
- PPP1CB (122441910): serine/threonine-protein phosphatase PP1-beta catalytic subunit [K06269; EC 3.1.3.16]
- SLC2A4 (122446129): solute carrier family 2, facilitated glucose transporter member 4 [K07191]
- MTOR (122452383): serine/threonine-protein kinase mTOR [K07203; EC 2.7.11.1]
- PPARA (122423281): peroxisome proliferator-activated receptor alpha [K07294]
- SLC2A1 (122437114): solute carrier family 2, facilitated glucose transporter member 1 [K07299]
- RAC2 (122423661): ras-related C3 botulinum toxin substrate 2 [K07860]
- 122420817: cytochrome b-245, alpha polypeptide [K08009]
- NCF2 (122452111): neutrophil cytosol factor 2 [K08010]
- NCF1 (122432985): neutrophil cytosol factor 1 isoform X1 [K08011]
- NCF4 (122423869): neutrophil cytosol factor 4 [K08012]
- CPT2 (122436958): carnitine O-palmitoyltransferase 2, mitochondrial [K08766; EC 2.3.1.21]
- PPIF (122446452): peptidyl-prolyl cis-trans isomerase F, mitochondrial [K09565; EC 5.2.1.8]
- AGT (122446567): angiotensinogen [K09821]
- NDUFB11 (122434584): NADH dehydrogenase [ubiquinone] 1 beta subcomplex subunit 11, mitochondrial [K11351]
- NDUFA12 (122427505): NADH dehydrogenase [ubiquinone] 1 alpha subcomplex subunit 12 isoform X1 [K11352]
- NDUFA13 (122440796): NADH dehydrogenase [ubiquinone] 1 alpha subcomplex subunit 13 [K11353]
- TNNI3 (122420142): troponin I, cardiac muscle [K12044]
- TGFB1 (122420314): transforming growth factor beta-1 proprotein [K13375]
- TGFB2 (122452400): transforming growth factor beta-2 proprotein isoform X1 [K13376]
- TGFB3 (122443885): transforming growth factor beta-3 proprotein [K13377]
- VDAC2 (122446361): voltage-dependent anion-selective channel protein 2 [K15040]
- VDAC3 (122432435): voltage-dependent anion-selective channel protein 3 isoform X1 [K15041]
- IRS1 (122426865): insulin receptor substrate 1 [K16172]
- PTPA (122442246): serine/threonine-protein phosphatase 2A activator [K17605]
- TBC1D4 (122447256): TBC1 domain family member 4 [K17902]
- PRKCZ (122452072): protein kinase C zeta type isoform X1 [K18952; EC 2.7.11.13]
- CPT1B (122423458): carnitine O-palmitoyltransferase 1, muscle isoform [K19523; EC 2.3.1.21]
- PRKCB (122433081): protein kinase C beta type isoform X1 [K19662; EC 2.7.11.13]
- PRKCG (122420171): protein kinase C gamma type [K19663; EC 2.7.11.13]
- COL3A1 (122453715): collagen type III alpha [K19720]
- AGER (122429906): advanced glycosylation end product-specific receptor isoform X1 [K19722]
- CYBB (122435269): cytochrome b-245 heavy chain [K21421; EC 1.-.-.-]
- MPC1 (122434058): mitochondrial pyruvate carrier 1 [K22138]
- MPC1L (122435179): mitochondrial pyruvate carrier 1 [K22138]
- MPC2 (122429602): mitochondrial pyruvate carrier 2 [K22139]
- SMAD3 (122443073): mothers against decapentaplegic homolog 3 [K23605]
- 122443738: poly [ADP-ribose] polymerase 1 [K24070; EC 2.4.2.30]
- PARP1 (122452045): poly [ADP-ribose] polymerase 1 [K24070; EC 2.4.2.30]
